Organism: Saccharum spontaneum
Source: MapMan bin assignment (PLAZA 5.0)

4-hydroxyphenylpyruvate dioxygenase (7):
Sspon.02G0040350-2C Sspon.04G0028680-2C Sspon.04G0028680-1B Sspon.04G0028690-1B Sspon.04G0028680-1P Sspon.04G0028680-3D Sspon.02G0040350-1B

Homogentisate phytyltransferase (10):
Sspon.08G0019220-1B, Sspon.08G0004910-4D, Sspon.08G0004910-2B, Sspon.02G0052440-1C, Sspon.08G0019220-2C, Sspon.02G0052430-1C, Sspon.08G0004910-3C, Sspon.08G0019220-3D, Sspon.08G0019220-1P, Sspon.08G0004910-1A

MPBQ-methyltransferase (3):
Sspon.02G0031450-2B, Sspon.02G0031450-3C, Sspon.02G0031450-4D

Cyclase (4):
Sspon.04G0013130-1A, Sspon.04G0013130-2B, Sspon.04G0013130-3D, Sspon.04G0033300-1C

Methyltransferase (6):
Sspon.04G0005540-1P, Sspon.04G0005550-1A, Sspon.04G0005550-2B, Sspon.04G0005550-3D, Sspon.06G0017260-1A, Sspon.06G0017260-2D

Phytol kinase (8):
Sspon.05G0021510-1A, Sspon.05G0021440-1A, Sspon.03G0003370-2B, Sspon.03G0003370-1A, Sspon.03G0003370-4D, Sspon.03G0003370-3C, Sspon.07G0038700-1D, Sspon.05G0021510-2B

Phytyl-phosphate kinase (3):
Sspon.03G0007160-2B, Sspon.03G0007160-1A, Sspon.03G0007160-3C

MapMan bin: Redox homeostasis > tocopherol biosynthesis
Identifier: 10.6
Parent bin: Redox homeostasis
Child terms with annotated genes: Redox homeostasis > tocopherol biosynthesis > 4-hydroxyphenylpyruvate dioxygenase (HPPD) (7); Redox homeostasis > tocopherol biosynthesis > homogentisate phytyltransferase (VTE2/HPT) (10); Redox homeostasis > tocopherol biosynthesis > MPBQ-methyltransferase (VTE3) (3); Redox homeostasis > tocopherol biosynthesis > tocopherol cyclase (VTE1/TC) (4); Redox homeostasis > tocopherol biosynthesis > gamma-tocopherol methyltransferase (VTE4/TMT) (6); Redox homeostasis > tocopherol biosynthesis > phytol kinase (VTE5) (8); Redox homeostasis > tocopherol biosynthesis > phytyl-phosphate kinase (VTE6) (3)
